Galactose metabolism - Streptococcus didelphis
KEGG pathway sdid00052
Organism: Streptococcus didelphis (Prokaryotes > Bacteria > Bacilli > Streptococcus)
Projected from a reference pathway through KEGG orthologs, so not all of it need apply to this organism.
Only part of this genome's gene assignments is listed here.
Class: Metabolism > Carbohydrate metabolism

Reactions
UDP-alpha-D-galactose <=> UDP-glucose. UDP-glucose <=> UDP-alpha-D-galactose (R00291, EC 5.1.3.2). Catalysed by UDP-glucose 4-epimerase: galE (N1495_00870).
D-Tagatose 6-phosphate <=> D-Tagatose 1,6-bisphosphate. D-Tagatose 6-phosphate + ATP <=> D-Tagatose 1,6-bisphosphate + ADP (R03236, EC 2.7.1.11). Catalysed by 6-phosphofructokinase 1: pfkA (N1495_04895).
D-Tagatose 1,6-bisphosphate <=> Glycerone phosphate + D-Glyceraldehyde 3-phosphate (R01069, EC 4.1.2.40). Catalysed by tagatose 1,6-diphosphate aldolase: lacD (N1495_01555).
D-Tagatose 6-phosphate <=> D-Tagatose 1,6-bisphosphate. CTP + D-Tagatose 6-phosphate <=> CDP + D-Tagatose 1,6-bisphosphate (R03237, EC 2.7.1.11). Catalysed by 6-phosphofructokinase 1: pfkA.
D-Tagatose 6-phosphate <=> D-Tagatose 1,6-bisphosphate. UTP + D-Tagatose 6-phosphate <=> UDP + D-Tagatose 1,6-bisphosphate (R03238, EC 2.7.1.11). Catalysed by 6-phosphofructokinase 1: pfkA.
D-Tagatose 6-phosphate <=> D-Tagatose 1,6-bisphosphate. ITP + D-Tagatose 6-phosphate <=> IDP + D-Tagatose 1,6-bisphosphate (R03239, EC 2.7.1.11). Catalysed by 6-phosphofructokinase 1: pfkA.
D-Galactose 6-phosphate <=> D-Tagatose 6-phosphate (R03240, EC 5.3.1.26). Catalysed by galactose-6-phosphate isomerase: lacB (N1495_08190), lacA (N1495_08195).
Sucrose => D-Glucose + D-Fructose. Sucrose + H2O <=> D-Fructose + D-Glucose (R00801, EC 3.2.1.26). Catalysed by beta-fructofuranosidase: N1495_08580.
Raffinose => Melibiose. Raffinose + H2O <=> Melibiose + D-Fructose (R02410, EC 3.2.1.26). Catalysed by beta-fructofuranosidase: N1495_08580.
Stachyose => D-Gal alpha 1->6D-Gal alpha 1->6D-Glucose. Stachyose + H2O <=> D-Gal alpha 1->6D-Gal alpha 1->6D-Glucose + D-Fructose (R03635, EC 3.2.1.26). Catalysed by beta-fructofuranosidase: N1495_08580.
D-Glucose 1-phosphate <=> UDP-glucose. UTP + D-Glucose 1-phosphate <=> Diphosphate + UDP-glucose (R00289, EC 2.7.7.9). Catalysed by UTP--glucose-1-phosphate uridylyltransferase: galU (N1495_02090).
